FMN biosynthesis in Luteimonas gilva

Class: Cofactor biosynthesis. Proteins placed by automatic annotation (unreviewed entries).

Sub-pathway: FMN from riboflavin (ATP route)
Step 1 of 1: riboflavin kinase (EC 2.7.1.26); FAD synthase (EC 2.7.7.2). Genes: FCE95_05240 (A0A4U5JZG9)
  riboflavin + ATP = FMN + ADP + H(+) [RHEA:14357]
  FMN + ATP + H(+) = FAD + diphosphate [RHEA:17237]
